CDP-diacylglycerol biosynthesis in Mycolicibacterium diernhoferi

Class: Phospholipid metabolism. Proteins placed by automatic annotation (unreviewed entries).

Sub-pathway: CDP-diacylglycerol from sn-glycerol 3-phosphate
Step 3 of 3: phosphatidate cytidylyltransferase (EC 2.7.7.41). Genes: CRI78_01250 (A0A1Q4HGH2)
  a 1,2-diacyl-sn-glycero-3-phosphate + CTP + H(+) = a CDP-1,2-diacyl-sn-glycerol + diphosphate [RHEA:16229]
